A KEGG organism pathway
Organism: Peromyscus leucopus (white-footed mouse) (Eukaryotes > Animals > Mammals > Rodents)
Projected from a reference pathway through KEGG orthologs, so not all of it need apply to this organism.

## Reactions
Morphine (BAN) => Morphine-3-glucuronide. Morphine + UDP-glucuronate <=> Morphine-3-glucuronide + UDP (R08262, EC 2.4.1.17). Catalysed by glucuronosyltransferase: 114689652, 114689669, 114689681, 114697845, 114697846, 114697847, 114697897, 114707468, 114707555, 114707680, 114707815, 114707886, 114707957, 114708159, 114708219, 114708309.
Morphine (BAN) => Morphine-6-glucuronide. Morphine + UDP-glucuronate <=> Morphine-6-glucuronide + UDP (R08263, EC 2.4.1.17). Catalysed by glucuronosyltransferase: 114689652, 114689669, 114689681, 114697845, 114697846, 114697847, 114697897, 114707468, 114707555, 114707680, 114707815, 114707886, 114707957, 114708159, 114708219, 114708309.
Codeine (USP) => Codeine-6-glucuronide. UDP-glucuronate + Codeine <=> UDP + Codeine-6-glucuronide (R08261, EC 2.4.1.17). Catalysed by glucuronosyltransferase: 114689652, 114689669, 114689681, 114697845, 114697846, 114697847, 114697897, 114707468, 114707555, 114707680, 114707815, 114707886, 114707957, 114708159, 114708219, 114708309.
Tamoxifen (INN) => Tamoxifen N-oxide. Tamoxifen + Oxygen + NADPH + H+ <=> Tamoxifen N-oxide + NADP+ + H2O (R08266, EC 1.14.13.8). Catalysed by dimethylaniline monooxygenase (N-oxide forming) / hypotaurine monooxygenase: Fmo5 (114680902), 114689956, 114689957, Fmo1 (114689959), 114689960, 114690013, 114690014, 114690015, 114690025, 119087492.
Aldophosphamide => 4-Glutathionyl cyclophosphamide. Aldophosphamide + Glutathione <=> 4-Glutathionyl cyclophosphamide + H2O (R08280, EC 2.5.1.18). Catalysed by glutathione S-transferase: 114686535, 114686793, 114686794, 114686795, 114686796, 114686797, 114686798, 114687986, Mgst3 (114689912), 114692337, 114692338, 114692339, 114692342, 114692343, Mgst1 (114695037), Mgst2 (114695881), 114696494, 114696495, 114696497, 114696498, 114696706, 114696723, 114699990, 114699991, 114699992, 114699993, 114699994, 114699995, 114699996, 114699997, Gstm3 (114699999); prostaglandin-H2 D-isomerase / glutathione transferase: Hpgds (114700915); glutathione S-transferase kappa 1: Gstk1 (114698018); glutathione S-transferase P: 114694764, 114694770.
Aldophosphamide => Alcophosphamide. Aldophosphamide + NADH + H+ <=> Alcophosphamide + NAD+ (R08281, EC 1.1.1.1). Catalysed by S-(hydroxymethyl)glutathione dehydrogenase / alcohol dehydrogenase: 114687375; alcohol dehydrogenase 1/7: Adh7 (114683360), 114683370; alcohol dehydrogenase 6: 114687376; alcohol dehydrogenase 4: 114687378.
Aldophosphamide => Carboxyphosphamide. Aldophosphamide + NAD+ + H2O <=> Carboxyphosphamide + NADH + H+ (R08282, EC 1.2.1.5). Catalysed by aldehyde dehydrogenase (NAD(P)+): Aldh3a1 (114683275), Aldh3b1 (114694660), 114695284, 114695306.
Aldophosphamide => Carboxyphosphamide. Aldophosphamide + NADP+ + H2O <=> Carboxyphosphamide + NADPH + H+ (R08283, EC 1.2.1.5). Catalysed by aldehyde dehydrogenase (NAD(P)+): Aldh3a1, Aldh3b1, 114695284, 114695306.
Lidocaine (JP19/USP/INN) => Monoethylglycinexylidide. Lidocaine <=> Monoethylglycinexylidide (R08293, EC 1.14.14.1). Catalysed by cytochrome P450 family 1 subfamily A2: 114690345.
Lidocaine (JP19/USP/INN) => 3-Hydroxylidocaine. Lidocaine + NADPH + Oxygen + H+ <=> 3-Hydroxylidocaine + NADP+ + H2O (R08294, EC 1.14.14.1). Catalysed by cytochrome P450 family 1 subfamily A2: 114690345.
Felbamate (USPINN) => p-Hydroxyfelbamate. Felbamate + NADPH + H+ + Oxygen <=> p-Hydroxyfelbamate + NADP+ + H2O (R08303, EC 1.14.14.-). Catalysed by cytochrome P450 family 2 subfamily E1: 114693387.
Felbamate (USPINN) => 2-Hydroxyfelbamate. Felbamate + NADPH + H+ + Oxygen <=> 2-Hydroxyfelbamate + NADP+ + H2O (R08304, EC 1.14.14.-). Catalysed by cytochrome P450 family 2 subfamily E1: 114693387.
2-Phenyl-1,3-propanediol monocarbamate => 3-Carbamoyl-2-phenylpropionaldehyde. 2-Phenyl-1,3-propanediol monocarbamate + NAD+ <=> 3-Carbamoyl-2-phenylpropionaldehyde + NADH + H+ (R08306, EC 1.1.1.1). Catalysed by S-(hydroxymethyl)glutathione dehydrogenase / alcohol dehydrogenase: 114687375; alcohol dehydrogenase 1/7: Adh7, 114683370; alcohol dehydrogenase 6: 114687376; alcohol dehydrogenase 4: 114687378.
3-Carbamoyl-2-phenylpropionaldehyde => 3-Carbamoyl-2-phenylpropionic acid. 3-Carbamoyl-2-phenylpropionaldehyde + NAD+ + H2O <=> 3-Carbamoyl-2-phenylpropionic acid + NADH + H+ (R08307, EC 1.2.1.5). Catalysed by aldehyde dehydrogenase (NAD(P)+): Aldh3a1, Aldh3b1, 114695284, 114695306.
4-Hydroxy-5-phenyltetrahydro-1,3-oxazin-2-one => 5-Phenyl-1,3-oxazinane-2,4-dione. 4-Hydroxy-5-phenyltetrahydro-1,3-oxazin-2-one + NAD+ <=> 5-Phenyl-1,3-oxazinane-2,4-dione + NADH + H+ (R08310, EC 1.1.1.1). Catalysed by S-(hydroxymethyl)glutathione dehydrogenase / alcohol dehydrogenase: 114687375; alcohol dehydrogenase 1/7: Adh7, 114683370; alcohol dehydrogenase 6: 114687376; alcohol dehydrogenase 4: 114687378.
Didemethylcitalopram => Citalopram aldehyde. Didemethylcitalopram + H2O + Oxygen <=> Citalopram aldehyde + Ammonia + Hydrogen peroxide (R08348, EC 1.4.3.4). Catalysed by monoamine oxidase: Maob (114697630), 114697631.
Citalopram aldehyde => Citalopram propionic acid. Citalopram aldehyde + H2O + Oxygen <=> Citalopram propionic acid + Hydrogen peroxide (R08349, EC 1.2.3.1). Catalysed by aldehyde oxidase: 114704265, 114704588, 114704606, 114704613.
Demethylcitalopram => Citalopram aldehyde. Demethylcitalopram + Oxygen + H2O <=> Citalopram aldehyde + Methylamine + Hydrogen peroxide (R08347, EC 1.4.3.4). Catalysed by monoamine oxidase: Maob, 114697631.
Citalopram (USP/INN) => Citalopram aldehyde. Citalopram + Oxygen + H2O <=> Citalopram aldehyde + Dimethylamine + Hydrogen peroxide (R08346, EC 1.4.3.4). Catalysed by monoamine oxidase: Maob, 114697631.

This pathway is Drug metabolism - cytochrome P450 - Peromyscus leucopus (white-footed mouse).
KEGG pathway pleu00982
Class: Metabolism > Xenobiotics biodegradation and metabolism
